Csa11g028550 targets
Camelina sativa, PlantRegMap

Method: promoter motif matches that lie in conserved elements or pass the FunTFBS conservation filter

Targets with a functional binding site (FunTFBS) (482):
Csa00532s280, Csa00619s040, Csa01g004980, Csa01g006350, Csa01g006520, Csa01g007790, Csa01g007870, Csa01g008270, Csa01g011980, Csa01g013120, Csa01g016070, Csa01g018270, Csa01g019690, Csa01g020580, Csa01g024260, Csa01g025740, Csa01g027750, Csa01g028140, Csa01g030000, Csa01g031600, Csa01g032160, Csa01g036340, Csa02g002120, Csa02g005080, Csa02g015910,
Csa02g020440, Csa02g026870, Csa02g031960, Csa02g032140, Csa02g035170, Csa02g041750, Csa02g044960, Csa02g055350, Csa02g062340, Csa02g067880, Csa02g067890, Csa02g070140, Csa02g072980, Csa02g074050, Csa03g001730, Csa03g002700, Csa03g002880, Csa03g002890, Csa03g004740, Csa03g005200, Csa03g005210, Csa03g010870, Csa03g011420, Csa03g011430, Csa03g014150,
Csa03g014160, Csa03g019080, Csa03g019500, Csa03g019940, Csa03g022290, Csa03g022980, Csa03g022990, Csa03g023570, Csa03g026270, Csa03g027110, Csa03g030150, Csa03g030940, Csa03g034870, Csa03g034880, Csa03g046630, Csa03g053090, Csa03g055960, Csa03g055970, Csa03g056260, Csa03g058270, Csa04g026060, Csa04g029680, Csa04g031110, Csa04g031120, Csa04g033640,
Csa04g036390, Csa04g037910, Csa04g039400, Csa04g039410, Csa04g042780, Csa04g044360, Csa04g044380, Csa04g046860, Csa04g046910, Csa04g049000, Csa04g049710, Csa04g052490, Csa04g052500, Csa04g052600, Csa04g054380, Csa04g055990, Csa04g057740, Csa04g059220, Csa04g060750, Csa04g062500, Csa04g062610, Csa04g063550, Csa04g064960, Csa04g065740, Csa04g065960,
Csa04g066310, Csa04g067870, Csa05g001390, Csa05g002330, Csa05g003040, Csa05g003300, Csa05g003530, Csa05g003540, Csa05g003900, Csa05g005500, Csa05g007310, Csa05g007550, Csa05g009340, Csa05g012710, Csa05g013670, Csa05g014520, Csa05g014850, Csa05g014860, Csa05g014970, Csa05g016290, Csa05g017850, Csa05g018140, Csa05g018290, Csa05g018600, Csa05g020620,
Csa05g020670, Csa05g021660, Csa05g023080, Csa05g038120, Csa05g063400, Csa05g073820, Csa05g081680, Csa05g086170, Csa05g086180, Csa05g088980, Csa05g091360, Csa05g092550, Csa05g095530, Csa06g001910, Csa06g001920, Csa06g018970, Csa06g021720, Csa06g022310, Csa06g022620, Csa06g022630, Csa06g024740, Csa06g027840, Csa06g028170, Csa06g033670, Csa06g035420,
Csa06g037070, Csa06g037130, Csa06g038400, Csa06g041610, Csa06g043100, Csa06g044460, Csa06g046740, Csa06g046750, Csa06g048790, Csa06g049330, Csa06g051110, Csa06g051760, Csa06g052150, Csa06g053340, Csa06g054310, Csa07g001460, Csa07g003100, Csa07g008020, Csa07g011950, Csa07g016060, Csa07g017780, Csa07g036090, Csa07g036170, Csa07g036180, Csa07g046270,
Csa07g046520, Csa07g047270, Csa07g047770, Csa07g057540, Csa07g057580, Csa07g065220, Csa08g004850, Csa08g004890, Csa08g005120, Csa08g005790, Csa08g005910, Csa08g007750, Csa08g013890, Csa08g014210, Csa08g024420, Csa08g044330, Csa08g052580, Csa08g055030, Csa08g055540, Csa08g055550, Csa08g055560, Csa08g056620, Csa08g058750, Csa08g058860, Csa08g060720,
Csa08g061320, Csa08g063270, Csa09g038180, Csa09g048590, Csa09g048600, Csa09g050480, Csa09g055770, Csa09g059280, Csa09g059290, Csa09g070000, Csa09g070430, Csa09g070610, Csa09g071260, Csa09g077530, Csa09g079670, Csa09g080950, Csa09g090550, Csa09g092660, Csa09g099210, Csa10g001480, Csa10g002540, Csa10g003240, Csa10g004650, Csa10g006560, Csa10g009600,
Csa10g010400, Csa10g012640, Csa10g013050, Csa10g013060, Csa10g014370, Csa10g016100, Csa10g025250, Csa10g026970, Csa10g026980, Csa10g028580, Csa10g028690, Csa10g028790, Csa10g028900, Csa10g028910, Csa10g029380, Csa10g036050, Csa10g049080, Csa10g051690, Csa11g002930, Csa11g002980, Csa11g009140, Csa11g009150, Csa11g010460, Csa11g012540, Csa11g013570,
Csa11g014070, Csa11g014080, Csa11g015600, Csa11g020570, Csa11g023230, Csa11g030310, Csa11g030320, Csa11g032740, Csa11g033100, Csa11g033440, Csa11g033640, Csa11g039960, Csa11g042980, Csa11g043430, Csa11g064550, Csa11g066450, Csa11g066460, Csa11g071680, Csa11g073930, Csa11g074050, Csa11g078350, Csa11g083630, Csa11g091510, Csa11g094780, Csa11g094790,
Csa11g099750, Csa11g102730, Csa11g103200, Csa12g002720, Csa12g002790, Csa12g007960, Csa12g013250, Csa12g017310, Csa12g017960, Csa12g017970, Csa12g022290, Csa12g027960, Csa12g030150, Csa12g042740, Csa12g042790, Csa12g047060, Csa12g047140, Csa12g049820, Csa12g051140, Csa12g051150, Csa12g051860, Csa12g057740, Csa12g065450, Csa12g077500, Csa13g002060,
Csa13g003140, Csa13g003200, Csa13g003830, Csa13g009030, Csa13g009800, Csa13g010120, Csa13g011280, Csa13g011640, Csa13g011820, Csa13g011830, Csa13g015530, Csa13g015840, Csa13g017220, Csa13g018400, Csa13g019270, Csa13g022020, Csa13g023040, Csa13g023310, Csa13g034570, Csa13g037780, Csa13g048410, Csa13g050250, Csa13g056370, Csa14g001640, Csa14g004680,
Csa14g004690, Csa14g005130, Csa14g005140, Csa14g009420, Csa14g009430, Csa14g012190, Csa14g012200, Csa14g014850, Csa14g018810, Csa14g020310, Csa14g020320, Csa14g024480, Csa14g024490, Csa14g025020, Csa14g034500, Csa14g035260, Csa14g036010, Csa14g037360, Csa14g039420, Csa14g039430, Csa14g049230, Csa14g057350, Csa14g057360, Csa14g059650, Csa14g064380,
Csa15g005140, Csa15g006810, Csa15g006990, Csa15g007590, Csa15g008410, Csa15g008520, Csa15g008990, Csa15g014620, Csa15g015720, Csa15g018960, Csa15g020240, Csa15g020730, Csa15g020740, Csa15g023030, Csa15g023040, Csa15g024020, Csa15g024150, Csa15g024410, Csa15g032430, Csa15g038120, Csa15g044170, Csa15g045700, Csa15g054260, Csa15g055460, Csa15g085830,
Csa15g085840, Csa16g001390, Csa16g003410, Csa16g003580, Csa16g003590, Csa16g003620, Csa16g006460, Csa16g007890, Csa16g012700, Csa16g014240, Csa16g016660, Csa16g027060, Csa16g027430, Csa16g031730, Csa16g032500, Csa16g032800, Csa16g035680, Csa16g035690, Csa16g038990, Csa16g041430, Csa16g045150, Csa16g047620, Csa16g048120, Csa16g055760, Csa16g056860,
Csa17g003670, Csa17g007530, Csa17g009920, Csa17g010830, Csa17g011410, Csa17g011420, Csa17g014360, Csa17g014370, Csa17g020870, Csa17g024140, Csa17g024240, Csa17g024910, Csa17g024950, Csa17g024960, Csa17g025310, Csa17g030430, Csa17g030940, Csa17g032430, Csa17g035430, Csa17g035880, Csa17g037470, Csa17g060940, Csa17g060950, Csa17g075380, Csa17g088170,
Csa17g092770, Csa17g099020, Csa18g002590, Csa18g008180, Csa18g010600, Csa18g011230, Csa18g014000, Csa18g017460, Csa18g022870, Csa18g027210, Csa18g027220, Csa18g028400, Csa18g030870, Csa18g031010, Csa18g034310, Csa18g034320, Csa18g036360, Csa19g006410, Csa19g007910, Csa19g008090, Csa19g010450, Csa19g010550, Csa19g010980, Csa19g016210, Csa19g019170,
Csa19g020590, Csa19g021260, Csa19g022430, Csa19g025020, Csa19g027350, Csa19g027360, Csa19g031730, Csa19g033640, Csa19g034060, Csa19g035950, Csa19g036120, Csa19g048250, Csa19g048260, Csa19g048860, Csa19g048870, Csa20g001410, Csa20g003300, Csa20g003310, Csa20g005440, Csa20g013130, Csa20g015330, Csa20g015340, Csa20g018320, Csa20g018610, Csa20g022100,
Csa20g031960, Csa20g052910, Csa20g057200, Csa20g066480, Csa20g067160, Csa20g072020, SAMTL
